One subsystem of EMBL GEMs Thermodesulforhabdus norvegica DSM 9990, a genome-scale metabolic model of Thermodesulforhabdus norvegica DSM 9990: 79 reactions and 42 genes.
The model file names no subsystems; reactions are grouped by the subsystem or pathway that their identifiers have in BiGG, VMH, KEGG or MetaCyc, so a group may be only a fragment of its pathway.

1. Adenylate kinase, EC 2.7.4.3
   AMP + ATP ⇌ 2 ADP  (cytosol)
   Genes: WP_093396036.1

2. Adentylate kinase (GTP), EC 2.7.4.4
   AMP + GTP ⇌ ADP + GDP  (cytosol)
   Genes: WP_093393772.1 or WP_093396036.1

3. ADPribose diphosphatase, EC 3.6.1.13
   ADPribose + H2O → AMP + 2 H+ + Alpha-D-Ribose 5-phosphate  (cytosol)
   Genes: WP_093392805.1 or WP_093394052.1 or WP_093394672.1 or WP_093395843.1 or WP_093396347.1

4. Ap4A synthetase, EC 2.7.7
   2 ATP + H+ → P1,P4-Bis(5'-adenosyl) tetraphosphate + Diphosphate  (cytosol)
   Genes: WP_093394283.1

5. Ap4A hydrolase, EC 3.6.1.41
   P1,P4-Bis(5'-adenosyl) tetraphosphate + H2O → 2 ADP + 2 H+  (cytosol)
   Genes: WP_093394305.1 or WP_093395719.1

6. ATP amine hydrolysis (spontaneous), EC 3.5.4.18
   ATP + H+ + H2O → ITP + Ammonium  (cytosol)
   Genes: none (spontaneous)

7. Adentylate kinase (ITP)
   AMP + ITP ⇌ ADP + IDP  (cytosol)
   Genes: WP_093396036.1

8. Nucleoside triphosphate pyrophosphorylase (itp), EC 3.6.1.8
   H2O + ITP → H+ + IMP + Diphosphate  (cytosol)
   Genes: WP_093393338.1

9. 5'-nucleotidase (IMP), EC 3.1.3.5
   H2O + IMP → Inosine + Phosphate  (cytosol)
   Genes: WP_093395395.1

10. Purine-nucleoside phosphorylase (Inosine), EC 2.4.2.15
   Inosine + Phosphate ⇌ Hypoxanthine + Alpha-D-Ribose 1-phosphate  (cytosol)
   Genes: WP_093395761.1

11. Hypoxanthine phosphoribosyltransferase (Hypoxanthine), EC 2.4.2.8
   Hypoxanthine + 5-Phospho-alpha-D-ribose 1-diphosphate → IMP + Diphosphate  (cytosol)
   Genes: WP_093394381.1

12. Purine-nucleoside phosphorylase (Deoxyinosine), EC 2.4.2.4
   Deoxyinosine + Phosphate ⇌ 2-Deoxy-D-ribose 1-phosphate + Hypoxanthine  (cytosol)
   Genes: WP_093395761.1

13. Deoxyuridine phosphorylase, EC 2.4.2.4
   Deoxyuridine + Phosphate ⇌ 2-Deoxy-D-ribose 1-phosphate + Uracil  (cytosol)
   Genes: WP_093394390.1

14. Purine-nucleoside phosphorylase (Deoxyadenosine), EC 2.4.2.1
   Deoxyadenosine + Phosphate ⇌ 2-Deoxy-D-ribose 1-phosphate + Adenine  (cytosol)
   Genes: WP_093394390.1 or WP_093395761.1

15. Purine-nucleoside phosphorylase (Deoxyguanosine), EC 2.4.2.4
   Deoxyguanosine + Phosphate ⇌ 2-Deoxy-D-ribose 1-phosphate + Guanine  (cytosol)
   Genes: WP_093395761.1

16. Guanine deaminase, EC 3.5.4.3
   Guanine + H+ + H2O → Ammonium + Xanthine  (cytosol)
   Genes: WP_093395280.1

17. Purine-nucleoside phosphorylase (Xanthosine), EC 2.4.2.1
   Phosphate + Xanthosine ⇌ Alpha-D-Ribose 1-phosphate + Xanthine  (cytosol)
   Genes: WP_093395761.1

18. Purine-nucleoside phosphorylase (Adenosine), EC 2.4.2.1
   Adenosine + Phosphate ⇌ Adenine + Alpha-D-Ribose 1-phosphate  (cytosol)
   Genes: WP_093394390.1 or WP_093395761.1

19. Adenine deaminase, EC 3.5.4.2
   Adenine + H+ + H2O → Hypoxanthine + Ammonium  (cytosol)
   Genes: WP_093394159.1

20. Purine-nucleoside phosphorylase (Guanosine), EC 2.4.2.15
   Guanosine + Phosphate ⇌ Guanine + Alpha-D-Ribose 1-phosphate  (cytosol)
   Genes: WP_093395761.1

21. Guanine phosphoribosyltransferase, EC 2.4.2.8
   Guanine + 5-Phospho-alpha-D-ribose 1-diphosphate → GMP + Diphosphate  (cytosol)
   Genes: WP_093394381.1

22. Guanylate kinase (GMP:ATP), EC 2.7.4.8
   ATP + GMP ⇌ ADP + GDP  (cytosol)
   Genes: WP_093393772.1

23. 5'-nucleotidase (GMP), EC 3.1.3.5
   GMP + H2O → Guanosine + Phosphate  (cytosol)
   Genes: WP_093395395.1

24. Uracil phosphoribosyltransferase, EC 2.4.2.9
   5-Phospho-alpha-D-ribose 1-diphosphate + Uracil → Diphosphate + UMP  (cytosol)
   Genes: WP_093392486.1

25. UMP kinase, EC 2.7.4.4
   ATP + UMP ⇌ ADP + UDP  (cytosol)
   Genes: WP_093392474.1 or WP_093392620.1

26. Cytosine deaminase, EC 3.5.4.1
   Cytosine + H+ + H2O → Ammonium + Uracil  (cytosol)
   Genes: WP_093394708.1

27. Cytidylate kinase (CMP), EC 2.7.4.25
   ATP + CMP ⇌ ADP + CDP  (cytosol)
   Genes: WP_093392474.1

28. Nucleoside-diphosphate kinase (ATP:CDP), EC 2.7.4.6
   ATP + CDP ⇌ ADP + CTP  (cytosol)
   Genes: WP_093394512.1

29. Nucleoside triphosphate pyrophosphorylase (ctp), EC 3.6.1.8
   CTP + H2O → CMP + H+ + Diphosphate  (cytosol)
   Genes: WP_093393338.1 or WP_093395485.1

30. Pyruvate kinase(4), EC 2.7.1.40
   CDP + H+ + Phosphoenolpyruvate → CTP + Pyruvate  (cytosol)
   Genes: WP_093395938.1

31. Ribonucleoside-diphosphate reductase (CDP), EC 1.17.4.1
   CDP + Reduced thioredoxin → DCDP + H2O + Oxidized thioredoxin  (cytosol)
   Genes: WP_093393537.1 or WP_093394093.1

32. Cytidylate kinase (dCMP), EC 2.7.4.25
   ATP + DCMP ⇌ ADP + DCDP  (cytosol)
   Genes: WP_093392474.1

33. Nucleoside-diphosphate kinase (ATP:dCDP), EC 2.7.4.6
   ATP + DCDP ⇌ ADP + DCTP  (cytosol)
   Genes: WP_093394512.1

34. Nucleoside triphosphate pyrophosphorylase (dctp), EC 3.6.1.65
   DCTP + H2O → DCMP + H+ + Diphosphate  (cytosol)
   Genes: WP_093393338.1 or WP_093395485.1

35. 5'-nucleotidase (dCMP), EC 3.1.3.89
   DCMP + H2O → Deoxycytidine + Phosphate  (cytosol)
   Genes: WP_093395395.1 or WP_093396461.1

36. Diguanylate cyclase
   2 GTP → 2 Diphosphate + Cyclic diguanosine monophosphate  (cytosol)
   Genes: WP_093392514.1 or WP_093392534.1 or WP_093393259.1 or WP_093394273.1 or WP_093395302.1 or WP_093395423.1 or WP_093395517.1

37. GTP diphosphohydrolase, EC 3.6.1.5
   GTP + 2 H2O → GMP + 2 H+ + 2 Phosphate  (cytosol)
   Genes: WP_093394372.1

38. GTP amine hydrolysis (spontaneous)
   GTP + H+ + H2O → Ammonium + XTP  (cytosol)
   Genes: none (spontaneous)

39. Nucleoside triphosphate pyrophosphorylase (xtp), EC 3.6.1.66
   H2O + XTP → H+ + Diphosphate + Xanthosine 5'-phosphate  (cytosol)
   Genes: WP_093393734.1

40. 5'-nucleotidase (XMP), EC 3.1.3.5
   H2O + Xanthosine 5'-phosphate → Phosphate + Xanthosine  (cytosol)
   Genes: WP_093395395.1

41. Linear diguanylate phosphodiesterase
   H2O + 5-Phosphoguanylyl(3->5)guanosine → 2 GMP + H+  (cytosol)

42. Nucleoside-diphosphate kinase (ATP:GDP), EC 2.7.4.6
   ATP + GDP ⇌ ADP + GTP  (cytosol)
   Genes: WP_093394512.1

43. Nucleoside-diphosphate kinase (ATP:UDP), EC 2.7.4.6
   ATP + UDP ⇌ ADP + UTP  (cytosol)
   Genes: WP_093394512.1

44. Nucleoside triphosphate pyrophosphorylase (utp), EC 3.6.1.8
   H2O + UTP → H+ + Diphosphate + UMP  (cytosol)
   Genes: WP_093393338.1

45. Ribonucleoside-triphosphate reductase (UTP) (flavodoxin)
   2 Flavodoxin reduced + 2 H+ + UTP → DUTP + 2 Flavodoxin semi oxidized + H2O  (cytosol)

46. Nucleoside-diphosphate kinase (ATP:dUDP), EC 2.7.4.6
   ATP + DUDP ⇌ ADP + DUTP  (cytosol)
   Genes: WP_093394512.1

47. Nicotinate-nucleotide adenylyltransferase, EC 2.7.7.18
   ATP + H+ + Nicotinate D-ribonucleotide ⇌ Deamino-NAD+ + Diphosphate  (cytosol)
   Genes: WP_093395058.1 or WP_093395485.1

48. 5'-nucleotidase (dUMP), EC 3.1.3.89
   DUMP + H2O → Deoxyuridine + Phosphate  (cytosol)
   Genes: WP_093393993.1 or WP_093395395.1 or WP_093396461.1

49. 5'-nucleotidase (CMP), EC 3.1.3.91
   CMP + H2O → Cytidine + Phosphate  (cytosol)
   Genes: WP_093395395.1

50. ATP:cytidine 5'-phosphotransferase, EC 2.7.1.48
   ATP + Cytidine → ADP + CMP + H+  (cytosol)

51. 5'-nucleotidase (AMP), EC 3.1.3.5
   AMP + H2O → Adenosine + Phosphate  (cytosol)
   Genes: WP_093395395.1

52. Adenosine kinase, EC 2.7.1.74
   Adenosine + ATP → ADP + AMP + H+  (cytosol)
   Genes: WP_093396036.1

53. Nucleoside triphosphate pyrophosphorylase (gtp), EC 3.6.1.8
   GTP + H2O → GMP + H+ + Diphosphate  (cytosol)
   Genes: WP_093393338.1 or WP_093395485.1

54. Nucleoside triphosphate pyrophosphorylase (atp), EC 3.6.1.8
   ATP + H2O → AMP + H+ + Diphosphate  (cytosol)
   Genes: WP_093393338.1

55. Pyruvate kinase(2), EC 2.7.1.40
   H+ + Phosphoenolpyruvate + UDP → Pyruvate + UTP  (cytosol)
   Genes: WP_093395938.1

56. Pyruvate kinase(3), EC 2.7.1.40
   GDP + H+ + Phosphoenolpyruvate → GTP + Pyruvate  (cytosol)
   Genes: WP_093395938.1

57. Ribonucleoside-diphosphate reductase (ADP), EC 1.17.4.1
   ADP + Reduced thioredoxin → DADP + H2O + Oxidized thioredoxin  (cytosol)
   Genes: WP_093393537.1 or WP_093394093.1

58. Deoxyadenylate kinase, EC 2.7.4.3
   ATP + DAMP ⇌ ADP + DADP  (cytosol)
   Genes: WP_093393195.1 or WP_093396036.1

59. Nucleoside-diphosphate kinase (ATP:dADP), EC 2.7.4.6
   ATP + DADP ⇌ ADP + DATP  (cytosol)
   Genes: WP_093394512.1

60. DATP amine hydrolysis (spontaneous)
   DATP + H+ + H2O → DITP + Ammonium  (cytosol)
   Genes: none (spontaneous)

61. Nucleoside triphosphate pyrophosphorylase (ditp), EC 3.6.1.66
   DITP + H2O → DIMP + H+ + Diphosphate  (cytosol)
   Genes: WP_093393338.1 or WP_093393734.1

62. 5'-nucleotidase (dIMP)
   DIMP + H2O → Deoxyinosine + Phosphate  (cytosol)
   Genes: WP_093395395.1 or WP_093396461.1

63. Nucleoside triphosphate pyrophosphorylase (datp), EC 3.6.1.19
   DATP + H2O → DAMP + H+ + Diphosphate  (cytosol)
   Genes: WP_093393338.1

64. 5'-nucleotidase (dAMP), EC 3.1.3.89
   DAMP + H2O → Deoxyadenosine + Phosphate  (cytosol)
   Genes: WP_093395395.1 or WP_093396461.1

65. Ribonucleoside-diphosphate reductase (ADP) (glutaredoxin)
   ADP + Glutaredoxin (reduced) → DADP + Glutaredoxin (oxidized) + H2O  (cytosol)

66. Ribonucleoside-diphosphate reductase (GDP), EC 1.17.4.1
   GDP + Reduced thioredoxin → DGDP + H2O + Oxidized thioredoxin  (cytosol)
   Genes: WP_093393537.1 or WP_093394093.1

67. Deoxyguanylate kinase (dGMP:ATP), EC 2.7.4.8
   ATP + DGMP ⇌ ADP + DGDP  (cytosol)
   Genes: WP_093393772.1

68. Nucleoside-diphosphate kinase (ATP:dGDP), EC 2.7.4.6
   ATP + DGDP ⇌ ADP + DGTP  (cytosol)
   Genes: WP_093394512.1

69. Nucleoside triphosphate pyrophosphorylase (dgtp), EC 3.6.1.19
   DGTP + H2O → DGMP + H+ + Diphosphate  (cytosol)
   Genes: WP_093393338.1 or WP_093395485.1

70. 5'-nucleotidase (dGMP), EC 3.1.3.89
   DGMP + H2O → Deoxyguanosine + Phosphate  (cytosol)
   Genes: WP_093395395.1 or WP_093396461.1

71. Nucleoside triphosphate tripolyhydrolase, EC 3.1.5.1
   DGTP + H2O → Deoxyguanosine + Inorganic triphosphate  (cytosol)
   Genes: WP_093395762.1

72. Ribonucleoside-diphosphate reductase (UDP), EC 1.17.4.1
   Reduced thioredoxin + UDP → DUDP + H2O + Oxidized thioredoxin  (cytosol)
   Genes: WP_093393537.1 or WP_093394093.1

73. Uridylate kinase (dUMP), EC 2.7.4.9
   ATP + DUMP ⇌ ADP + DUDP  (cytosol)
   Genes: WP_093392474.1

74. Thymidylate synthase, EC 2.1.1.45
   DUMP + 5,10-Methylenetetrahydrofolate → 7,8-Dihydrofolate + DTMP  (cytosol)
   Genes: WP_093393991.1

75. DTMP kinase, EC 2.7.4.9
   ATP + DTMP ⇌ ADP + DTDP  (cytosol)
   Genes: WP_093394995.1

76. Nucleoside-diphosphate kinase (ATP:dTDP), EC 2.7.4.6
   ATP + DTDP ⇌ ADP + DTTP  (cytosol)
   Genes: WP_093394512.1

77. Nucleoside triphosphate pyrophosphorylase (dttp), EC 3.6.1.19
   DTTP + H2O → DTMP + H+ + Diphosphate  (cytosol)
   Genes: WP_093393338.1

78. 5'-nucleotidase (dTMP), EC 3.1.3.89
   DTMP + H2O → Phosphate + Thymidine  (cytosol)
   Genes: WP_093393993.1 or WP_093395395.1 or WP_093396461.1

79. Thymidine kinase (ATP:thymidine), EC 2.7.1.21
   ATP + Thymidine → ADP + DTMP + H+  (cytosol)

Subsystem: Nucleotide Salvage Pathway